# Fructose and mannose metabolism - Chlorobium chlorochromatii
KEGG pathway cch00051
Organism: Chlorobium chlorochromatii (Prokaryotes > Bacteria > Chlorobiota > Chlorobium)
Derived from the reference map by orthology, which does not show that the pathway is active here.
Class: Metabolism > Carbohydrate metabolism

GDP-Man biosynthesis, Fru-6P => GDP-Man (module M01000, complete in this genome):
1) D-Fructose 6-phosphate <=> D-Mannose 6-phosphate. D-Mannose 6-phosphate <=> D-Fructose 6-phosphate (R00772, EC 5.3.1.8). Catalysed by mannose-1-phosphate guanylyltransferase / mannose-6-phosphate isomerase: Cag_0518.
2) D-Mannose 6-phosphate <=> D-Mannose 1-phosphate (R01818, EC 5.4.2.8). Catalysed by phosphomannomutase: Cag_0454.
3) D-Mannose 1-phosphate => GDP-mannose. GTP + D-Mannose 1-phosphate <=> Diphosphate + GDP-mannose (R00885, EC 2.7.7.13). Catalysed by mannose-1-phosphate guanylyltransferase: Cag_0193; mannose-1-phosphate guanylyltransferase: Cag_1821; mannose-1-phosphate guanylyltransferase / mannose-6-phosphate isomerase: Cag_0518.

GDP-L-Fuc biosynthesis, GDP-Man => GDP-L-Fuc (module M01016, complete in this genome):
1) GDP-mannose => GDP-4-dehydro-6-deoxy-D-mannose. GDP-mannose <=> GDP-4-dehydro-6-deoxy-D-mannose + H2O (R00888, EC 4.2.1.47). Catalysed by GDPmannose 4,6-dehydratase: Cag_0652.
2) GDP-4-dehydro-6-deoxy-D-mannose => GDP-L-fucose. GDP-L-fucose + NADP+ <=> GDP-4-dehydro-6-deoxy-D-mannose + NADPH + H+ (R05692, EC 1.1.1.271). Catalysed by GDP-L-fucose synthase: Cag_0651.

Further reactions:
D-Fructose 6-phosphate => D-Fructose 1,6-bisphosphate. ATP + D-Fructose 6-phosphate <=> ADP + D-Fructose 1,6-bisphosphate (R00756, EC 2.7.1.11). Catalysed by 6-phosphofructokinase 1: Cag_0879, Cag_1780.
D-Fructose 1,6-bisphosphate => D-Fructose 6-phosphate. D-Fructose 1,6-bisphosphate + H2O <=> D-Fructose 6-phosphate + Orthophosphate (R00762, EC 3.1.3.11). Catalysed by fructose-1,6-bisphosphatase I: Cag_0602.
D-Fructose 1,6-bisphosphate <=> D-Glyceraldehyde 3-phosphate. D-Fructose 1,6-bisphosphate <=> Glycerone phosphate + D-Glyceraldehyde 3-phosphate (R01068, EC 4.1.2.13). Catalysed by fructose-bisphosphate aldolase, class II: Cag_0728.
D-Glyceraldehyde 3-phosphate <=> Glycerone phosphate (R01015, EC 5.3.1.1). Catalysed by triosephosphate isomerase (TIM): Cag_0497.
D-Fructose 1-phosphate <=> Glycerone phosphate + D-Glyceraldehyde (R02568, EC 4.1.2.13). Catalysed by fructose-bisphosphate aldolase, class II: Cag_0728.
D-Fructose => D-Fructose 1-phosphate. Protein N(pi)-phospho-L-histidine + D-Fructose <=> Protein histidine + D-Fructose 1-phosphate (R03232, EC 2.7.1.202). Catalysed by fructose PTS system EIIA component: Cag_1468.
D-Allose 6-phosphate <=> D-Allulose 6-phosphate (R09030, EC 5.3.1.6). Catalysed by ribose 5-phosphate isomerase B: Cag_0901.

Compounds on the reference map, across all species:
D-Fructose 6-phosphate; D-Fructose; GDP-mannose; Glycerone phosphate; D-Glyceraldehyde 3-phosphate; D-Mannose; (S)-Lactate; L-Sorbose; alpha-D-Glucose; D-Mannose 6-phosphate; GDP-L-fucose; D-Fructose 1,6-bisphosphate; Mannitol; (S)-Lactaldehyde; Mannan; L-Rhamnose; D-Glyceraldehyde; D-Mannose 1-phosphate; D-Mannitol 1-phosphate; beta-D-Fructose 2,6-bisphosphate; D-Sorbitol; L-Rhamnulose; GDP-D-mannuronate; L-Fucose; D-Fructose 1-phosphate; Sorbitol 6-phosphate; L-Fuculose 1-phosphate; L-Rhamnulose 1-phosphate; GDP-4-dehydro-6-deoxy-D-mannose; Fructan; D-Allose; L-Fuconate; L-Fuculose; (Alginate)n; L-Rhamnonate; L-Rhamnofuranose; 1,4-beta-D-Mannan; Sorbose 1-phosphate; D-Allose 6-phosphate; GDP-6-deoxy-D-talose; L-Fucose 1-phosphate; L-Rhamnono-1,4-lactone; GDP-6-deoxy-D-mannose; beta-D-Fructose 2-phosphate; 2-Dehydro-3-deoxy-L-fuconate; 2-Dehydro-3-deoxy-L-rhamnonate; (beta-D-Mannuronate)n; Oligouronide with 4-deoxy-alpha-L-erythro-hex-4-enopyranuronosyl group; ADP-mannose; 2-(alpha-D-Mannosyl)-3-phosphoglycerate; 2-O-(alpha-D-Mannosyl)-D-glycerate; L-Fucono-1,5-lactone; D-Allulose 6-phosphate; 2,4-Diketo-3-deoxy-L-fuconate; beta-L-Fucopyranose

Modules complete in this genome:
GDP-L-Fuc biosynthesis, GDP-Man => GDP-L-Fuc (M01016)
GDP-Man biosynthesis, Fru-6P => GDP-Man (M01000)

Related pathways:
Glycolysis / Gluconeogenesis; Galactose metabolism; Ascorbate and aldarate metabolism; Amino sugar and nucleotide sugar metabolism; Pyruvate metabolism
